Organism: Thermosipho japonicus. Proteins placed by automatic annotation (unreviewed entries).

Sub-pathway: GMP from XMP (L-Gln route)
Step 1 of 1: GMP synthase (glutamine-hydrolyzing) (EC 6.3.5.2). Genes: guaA (HNP65_001894, A0A841GTD0)
  XMP + L-glutamine + ATP + H2O = GMP + L-glutamate + AMP + diphosphate + 2 H(+) [RHEA:11680]

Pathway: GMP biosynthesis (purine metabolism) in Thermosipho japonicus.
